Organism: Puma concolor. Proteins placed by automatic annotation (unreviewed entries).

Member: unspecific monooxygenase (EC 1.14.14.1). Genes: LOC112854449 (A0A6P6HDU4)
  an organic molecule + reduced [NADPH--hemoprotein reductase] + O2 = an alcohol + oxidized [NADPH--hemoprotein reductase] + H2O + H(+) [RHEA:17149]
  (5Z,8Z,11Z,14Z,17Z)-eicosapentaenoate + reduced [NADPH--hemoprotein reductase] + O2 = 19-hydroxy-(5Z,8Z,11Z,14Z,17Z)-eicosapentaenoate + oxidized [NADPH--hemoprotein reductase] + H2O + H(+) [RHEA:39787]
  (5Z,8Z,11Z)-eicosatrienoate + reduced [NADPH--hemoprotein reductase] + O2 = 19-hydroxy-(5Z,8Z,11Z)-eicosatrienoate + oxidized [NADPH--hemoprotein reductase] + H2O + H(+) [RHEA:50076]
  dodecanoate + reduced [NADPH--hemoprotein reductase] + O2 = 11-hydroxydodecanoate + oxidized [NADPH--hemoprotein reductase] + H2O + H(+) [RHEA:39751]
  (4Z,7Z,10Z,13Z,16Z,19Z)-docosahexaenoate + reduced [NADPH--hemoprotein reductase] + O2 = 21-hydroxy-(4Z,7Z,10Z,13Z,16Z,19Z)-docosahexaenoate + oxidized [NADPH--hemoprotein reductase] + H2O + H(+) [RHEA:50088]
  tetradecanoate + reduced [NADPH--hemoprotein reductase] + O2 = 13-hydroxytetradecanoate + oxidized [NADPH--hemoprotein reductase] + H2O + H(+) [RHEA:50096]
Member. Genes: ACOT11 (A0A6P6I4E1)
  butanoyl-CoA + H2O = butanoate + CoA + H(+) [RHEA:40111]
Member: acetyl-CoA hydrolase (EC 3.1.2.1). Genes: ACOT12 (A0A6P6HY36)
  butanoyl-CoA + H2O = butanoate + CoA + H(+) [RHEA:40111]
  acetyl-CoA + H2O = acetate + CoA + H(+) [RHEA:20289]
  hexanoyl-CoA + H2O = hexanoate + CoA + H(+) [RHEA:40115]
Other members. Genes: LOC112869112 (A0A6P6IJG7)

Pathway: fatty acid metabolism (lipid metabolism) in Puma concolor.
